A KEGG organism pathway
Organism: Roseitalea porphyridii (Prokaryotes > Bacteria > Alphaproteobacteria > Roseitalea)
Derived from the reference map by orthology, which does not show that the pathway is active here.

[Reactions]
  D-Glucose 1-phosphate => UDP-glucose. UTP + D-Glucose 1-phosphate <=> Diphosphate + UDP-glucose (R00289, EC 2.7.7.9). Catalysed by UTP--glucose-1-phosphate uridylyltransferase: E0E05_15060.
  D-Glucose 1-phosphate <=> D-Glucose 6-phosphate (R08639, EC 5.4.2.2). Catalysed by phosphomannomutase / phosphoglucomutase: E0E05_05215.
  D-Glucose 1-phosphate => CDP-glucose. CTP + D-Glucose 1-phosphate <=> Diphosphate + CDP-glucose (R00956, EC 2.7.7.33). Catalysed by glucose-1-phosphate cytidylyltransferase: rfbF (E0E05_09520).
  D-Glucose => D-Glucose 6-phosphate. ATP + D-Glucose <=> ADP + D-Glucose 6-phosphate (R00299, EC 2.7.1.2). Catalysed by glucokinase: E0E05_01305.
  D-Glucose 6-phosphate <=> D-Fructose 6-phosphate (R00771, EC 5.3.1.9). Catalysed by glucose-6-phosphate isomerase: E0E05_03650.
  Cellobiose => D-Glucose. Cellobiose + H2O <=> 2 D-Glucose (R00306, EC 3.2.1.21). Catalysed by beta-glucosidase: E0E05_08480.
  Cellulose => Cellodextrin. Cellulose + H2O <=> Cellulose + Cellodextrin (R11307, EC 3.2.1.4). Catalysed by endoglucanase: E0E05_14520.
  Cellodextrin => Cellobiose + D-Glucose. Cellodextrin + (n-2) H2O <=> (n-2) D-Glucose + Cellobiose (R02887, EC 3.2.1.21). Catalysed by beta-glucosidase: E0E05_08480.
  Cellodextrin <=> Cellobiose (R11308, EC 3.2.1.4). Catalysed by endoglucanase: E0E05_14520.
  Maltose => D-Glucose. Maltose + H2O <=> 2 D-Glucose (R00028, EC 3.2.1.20). Catalysed by alpha-glucosidase: E0E05_03615.
  Dextrin => D-Glucose. Dextrin + H2O <=> D-Glucose + Dextrin (R01791, EC 3.2.1.10). Catalysed by oligo-1,6-glucosidase: E0E05_12765.
  Sucrose => D-Glucose + D-Fructose. Sucrose + H2O <=> D-Fructose + D-Glucose (R00801, EC 3.2.1.10, 3.2.1.20). Catalysed by oligo-1,6-glucosidase: E0E05_12765; alpha-glucosidase: E0E05_03615.
  D-Fructose => D-Fructose 6-phosphate. ATP + D-Fructose <=> ADP + D-Fructose 6-phosphate (R00760, EC 2.7.1.4). Catalysed by fructokinase: E0E05_01070.
  Sucrose <=> D-Fructose + D-Glucose 1-phosphate. Sucrose + Orthophosphate <=> D-Fructose + D-Glucose 1-phosphate (R00803, EC 2.4.1.7). Catalysed by sucrose phosphorylase: E0E05_13460.
  Isomaltose => D-Glucose. Isomaltose + H2O <=> alpha-D-Glucose + D-Glucose (R01718, EC 3.2.1.10). Catalysed by oligo-1,6-glucosidase: E0E05_12765.
  beta-D-Glucoside => D-Glucose. beta-D-Glucoside + H2O <=> D-Glucose + ROH (R03527, EC 3.2.1.21). Catalysed by beta-glucosidase: E0E05_08480.

The pathway described above: Starch and sucrose metabolism - Roseitalea porphyridii
KEGG pathway rpod00500
Class: Metabolism > Carbohydrate metabolism
